# arachidonic acid metabolic pathway

Organism: Sus scrofa
Source: Rat Genome Database Pathway Ontology annotations
Evidence codes: ISO sequence orthology

Those metabolic reactions involved in the synthesis, utilization and/or conversion of arachidonic acid - a polyunsaturated, omega-6 fatty acid. It is a precursor in the production of eicosanoids and can also be converted to other metabolites, collectively known as the arachidonic acid cascade.

Genes annotated directly: ISO from SMPDB (25):
AKR1C1, ALOX12, ALOX12B, ALOX15, ALOX15B, ALOX5, CYP2B6B, CYP2E1, CYP2U1, EPHX2, GPX1, LOC110255237, LOC110256483, LOC110259329, LOC110261221, LTA4H, LTC4S, PLA2G4B, PRXL2B, PTGDS, PTGES, PTGIS, PTGS1, PTGS2, TBXAS1

Further genes annotated to more specific terms (12):
PTGES3, MKNK1, HPGDS, PTGES2, AKR1B1, PLA2G4A, AKR1C3, CYP4A90, ALOX5AP, AKR1A1, VIM, ANXA1

Identifier: PW:0000460
Parent terms: is a fatty acid metabolic pathway
Child terms with annotated genes: cyclooxygenase mediated pathway of arachidonic acid metabolism (17); lipoxygenase mediated pathway of arachidonic acid metabolism (7); cytochrome P450 monooxygenase mediated pathway of arachidonic acid metabolism (1)
